Organism: Zostera marina
Source: MapMan bin assignment (PLAZA 5.0)

Genes assigned to this bin (1):
- Zosma06g26550

MapMan bin: Protein modification > phosphorylation > protein serine/threonine phosphatase superfamily > PPM/PP2C Mn/Mg-dependent phosphatase families > clade J phosphatase
Identifier: 18.4.25.2.10
Parent bin: Protein modification > phosphorylation > protein serine/threonine phosphatase superfamily > PPM/PP2C Mn/Mg-dependent phosphatase families
